A KEGG organism pathway
Organism: Treponema succinifaciens (Prokaryotes > Bacteria > Spirochaetota > Treponema)
Projected from a reference pathway through KEGG orthologs, so not all of it need apply to this organism.

[Genes]
* Tresu_1252: transcription-repair coupling factor [K03723; EC 5.6.2.4]
* Tresu_1568: UvrABC system protein A [K03701]
* Tresu_2031: UvrABC system protein B [K03702]
* Tresu_0847: UvrABC system protein C [K03703]
* Tresu_0297: UvrD/REP helicase [K03657; EC 5.6.2.4]
* Tresu_1559: UvrD/REP helicase [K03657; EC 5.6.2.4]
* Tresu_0447: DNA polymerase I [K02335; EC 2.7.7.7]
* Tresu_1078: DNA ligase [K01972; EC 6.5.1.2]
* Tresu_2535: helicase domain protein [K10843; EC 5.6.2.4]

The pathway described above: Nucleotide excision repair - Treponema succinifaciens
KEGG pathway tsu03420
Class: Genetic Information Processing > Replication and repair
